A KEGG organism pathway
Organism: Kluyvera sp. CRP (Prokaryotes > Bacteria > Enterobacteria > Kluyvera)
Derived from the reference map by orthology, which does not show that the pathway is active here.

## Reaction sequence 1
1. Nitrate => Nitrite. Nitrite + Acceptor + H2O <=> Nitrate + Reduced acceptor (R00798, EC 1.7.99.-). Catalysed by nitrate reductase / nitrite oxidoreductase, alpha subunit: K7B04_17310, K7B04_18525; nitrate reductase / nitrite oxidoreductase, beta subunit: narH (K7B04_17305), narH (K7B04_18520); nitrate reductase gamma subunit: narI (K7B04_17295), narI (K7B04_18510). Alternatively: Nitrate + Hydroquinone <=> Nitrite + Quinone + H2O (R09497, EC 1.7.5.1). Catalysed by nitrate reductase / nitrite oxidoreductase, alpha subunit: K7B04_17310, K7B04_18525; nitrate reductase / nitrite oxidoreductase, beta subunit: narH; nitrate reductase gamma subunit: narI.
2. Nitrite => Ammonia. Ammonia + 3 NAD+ + 2 H2O <=> Nitrite + 3 NADH + 3 H+ (R00787, EC 1.7.1.15). Catalysed by nitrite reductase (NADH) large subunit: nirB (K7B04_07155); nitrite reductase (NADH) small subunit: nirD (K7B04_07150).

## Further reactions
* Carbamoyl phosphate => Carbamate. ATP + Carbamate <=> ADP + Carbamoyl phosphate (R01395, EC 2.7.2.2). Catalysed by carbamate kinase: arcC (K7B04_17575).
* Ammonia => L-Glutamine. ATP + L-Glutamate + Ammonia <=> ADP + Orthophosphate + L-Glutamine (R00253, EC 6.3.1.2). Catalysed by glutamine synthetase: glnA (K7B04_04930).
* L-Glutamate <=> Ammonia. L-Glutamate + NADP+ + H2O <=> 2-Oxoglutarate + Ammonia + NADPH + H+ (R00248, EC 1.4.1.13, 1.4.1.4). Catalysed by glutamate dehydrogenase (NADP+): gdhA (K7B04_15500); glutamate synthase (NADPH) large chain: gltB (K7B04_07830); glutamate synthase (NADPH) small chain: gltD (K7B04_07825).
* L-Glutamine => L-Glutamate. 2 L-Glutamate + NADP+ <=> L-Glutamine + 2-Oxoglutarate + NADPH + H+ (R00114, EC 1.4.1.13). Catalysed by glutamate synthase (NADPH) large chain: gltB; glutamate synthase (NADPH) small chain: gltD.
* CO2 => HCO3-. HCO3- + H+ <=> CO2 + H2O (R10092, EC 4.2.1.1). Catalysed by carbonic anhydrase: K7B04_15305, can (K7B04_00780).
* Hydroxylamine => Ammonia. Ammonia + NAD+ + H2O <=> Hydroxylamine + NADH + H+ (R00143, EC 1.7.99.1). Catalysed by hydroxylamine reductase: hcp (K7B04_13285).

## Other genes on the map
* K7B04_17315: NarK family nitrate/nitrite MFS transporter [K02575]
* K7B04_18530: NarK family nitrate/nitrite MFS transporter [K02575]

## Compounds on the reference map, across all species
Oxygen; CO2; Ammonia; L-Glutamate; Formate; L-Glutamine; Nitrite; Carbamoyl phosphate; Hydroxylamine; Nitrate; HCO3-; Formamide; Nitric oxide; Nitrogen; Nitrile; Nitrous oxide; Cyanate; Carbamate; Hydrazine; Nitroalkane

This pathway is Nitrogen metabolism - Kluyvera sp. CRP.
KEGG pathway klu00910
Class: Metabolism > Energy metabolism

The biological process of the nitrogen cycle is a complex interplay among many microorganisms catalyzing different reactions, where nitrogen is found in various oxidation states ranging from +5 in nitrate to -3 in ammonia. The core nitrogen cycle involves four reduction pathways and two oxidation pathways. Nitrogen fixation is the process of reducing atmospheric molecular nitrogen to ammonia, a biologically useful reduced form incorporated into amino acids and other vital compounds. The ability of fixing atmospheric nitrogen by the nitrogenase enzyme complex is present in restricted prokaryotes (diazotrophs). The other reduction pathways are assimilatory nitrate reduction and dissimilatory nitrate reduction both for conversion to ammonia, and denitrification. Denitrification is a respiration in which nitrate or nitrite is reduced as a terminal electron acceptor under low oxygen or anoxic conditions, producing gaseous nitrogen compounds (N2, NO and N2O) to the atmosphere. The two oxidation pathways are nitrification and anaerobic ammonium oxidation (anammox). Nitrification is the oxidation of ammonia (NH3) with oxygen into nitrite followed by the oxidation of nitrite into nitrate. The first step is performed by ammonia-oxidizing microorganisms (e.g., Nitrosomonas and Nitrosococcus) and the second step by nitrite-oxidizing microorganisms (e.g., Nitrobacter). Anammox is a biochemical process of oxidizing ammonium (NH4+) into dinitrogen gas (N2) using nitrite as an electron acceptor. It occurs in the anammoxosome, a membrane bound compartment inside the cytoplasm, of anammox bacteria (e.g., Planctomycetes).

## Modules complete in this genome
* Dissimilatory nitrate reduction, nitrate => ammonia (M00530)

## Related pathways
* Arginine biosynthesis; Alanine, aspartate and glutamate metabolism; Cyanoamino acid metabolism; Glyoxylate and dicarboxylate metabolism; Methane metabolism; Other carbon fixation pathways
